Organism: Croceivirga radicis. Proteins placed by automatic annotation (unreviewed entries).

Member: 3-hydroxyacyl-CoA dehydrogenase (EC 1.1.1.35). Genes: BUL40_06620 (A0A1V6LTM7)
  a (3S)-3-hydroxyacyl-CoA + NAD(+) = a 3-oxoacyl-CoA + NADH + H(+) [RHEA:22432]

Pathway: fatty acid beta-oxidation (lipid metabolism) in Croceivirga radicis.
